One subsystem of EMBL GEMs Salipaludibacillus agaradhaerens DSM 8721, a genome-scale metabolic model of Salipaludibacillus agaradhaerens DSM 8721: 4 reactions and 2 genes.
The model file names no subsystems; reactions are grouped by the subsystem or pathway that their identifiers have in BiGG, VMH, KEGG or MetaCyc, so a group may be only a fragment of its pathway.

1. 4 hydroxyphenylacetate 3 monooxygenase FADH2, EC 1.14.14.9
   FADH2 + O2 + 4-Hydroxyphenylacetate → FAD + H2O + 3-4-Dihydroxyphenylacetate  (cytosol)

2. 3 4 dihydroxyphenylacetate 2 3 dioxygenase, EC 1.13.11.15
   O2 + 3-4-Dihydroxyphenylacetate → H+ + 2-Hydroxy-5-carboxymethylmuconate-Semialdehyde  (cytosol)

3. 4 carboxy 2 hydroxymuconate 6 semialdehyde dehydrogenase, EC 1.2.1.60
   H2O + NAD+ + 2-Hydroxy-5-carboxymethylmuconate-Semialdehyde → 2 H+ + NADH + 5-Carboxymethyl-2-hydroxymuconate  (cytosol)
   Genes: WP_078578357.1

4. 5 carboxy 2 oxohept 3 enedioate decarboxylation
   H+ + 5-Carboxy-2-oxohept-3-enedioate → CO2 + 2-Hydroxyhepta-2-4-dienedioate  (cytosol)
   Genes: WP_078577879.1

Subsystem: 4 hydroxyphenylacetate catabolism